Pathway: Lipoic acid metabolism - Vibrio europaeus
KEGG pathway veu00785
Organism: Vibrio europaeus (Prokaryotes > Bacteria > other Gammaproteobacteria > Vibrio)
The steps and any description are KEGG's general ones. This genome's genes are matched to them by orthology.
Class: Metabolism > Metabolism of cofactors and vitamins

Pyruvate oxidation, pyruvate => acetyl-CoA (module M00307, complete in this genome)
1. Pyruvate + Thiamin diphosphate => 2-(alpha-Hydroxyethyl)thiamine diphosphate. Pyruvate + Thiamin diphosphate <=> 2-(alpha-Hydroxyethyl)thiamine diphosphate + CO2 (R00014, EC 1.2.4.1). Catalysed by pyruvate dehydrogenase E1 component: aceE (IXK98_10905).
2. 2-(alpha-Hydroxyethyl)thiamine diphosphate + Enzyme N6-(lipoyl)lysine <=> [Dihydrolipoyllysine-residue acetyltransferase] S-acetyldihydrolipoyllysine + Thiamin diphosphate (R03270, EC 1.2.4.1). Catalysed by pyruvate dehydrogenase E1 component: aceE.
3. [Dihydrolipoyllysine-residue acetyltransferase] S-acetyldihydrolipoyllysine => Acetyl-CoA + Enzyme N6-(dihydrolipoyl)lysine. Acetyl-CoA + Enzyme N6-(dihydrolipoyl)lysine <=> CoA + [Dihydrolipoyllysine-residue acetyltransferase] S-acetyldihydrolipoyllysine (R02569, EC 2.3.1.12). Catalysed by pyruvate dehydrogenase E2 component (dihydrolipoyllysine-residue acetyltransferase): aceF (IXK98_10910).
Alternative to steps 1-3: Pyruvate => Acetyl-CoA. Pyruvate + CoA + NAD+ <=> Acetyl-CoA + CO2 + NADH + H+ (R00209, EC 1.2.1.104). Catalysed by pyruvate dehydrogenase E1 component: aceE; dihydrolipoyl dehydrogenase: lpdA (IXK98_10915); pyruvate dehydrogenase E2 component (dihydrolipoyllysine-residue acetyltransferase): aceF.
4. Enzyme N6-(dihydrolipoyl)lysine <=> Enzyme N6-(lipoyl)lysine. Enzyme N6-(dihydrolipoyl)lysine + NAD+ <=> Enzyme N6-(lipoyl)lysine + NADH + H+ (R07618, EC 1.8.1.4). Catalysed by dihydrolipoyl dehydrogenase: lpdA.

Lipoic acid biosynthesis, plants and bacteria, octanoyl-ACP => dihydrolipoyl-E2/H (module M00881, complete in this genome)
1. Octanoyl-[acp] => [Lipoyl-carrier protein E2]-N6-octanoyl-L-lysine. Octanoyl-[acp] + Lipoyl-carrier protein E2 <=> [Lipoyl-carrier protein E2]-N6-octanoyl-L-lysine + Acyl-carrier protein (R12427, EC 2.3.1.181). Catalysed by lipoyl(octanoyl) transferase: lipB (IXK98_20410).
2. [Lipoyl-carrier protein E2]-N6-octanoyl-L-lysine => Enzyme N6-(dihydrolipoyl)lysine. [Lipoyl-carrier protein E2]-N6-octanoyl-L-lysine + [Fe-S] cluster scaffold protein carrying a [4Fe-4S]2+ cluster + 2 S-Adenosyl-L-methionine + 2 Reduced [2Fe-2S] ferredoxin + 8 H+ <=> Enzyme N6-(dihydrolipoyl)lysine + [Fe-S] cluster scaffold protein + 2 Hydrogen sulfide + 4 Fe2+ + 2 L-Methionine + 2 5'-Deoxyadenosine + 2 Oxidized [2Fe-2S] ferredoxin (R12423, EC 2.8.1.8). Catalysed by lipoyl synthase: lipA (IXK98_20415).
3. From the substrate of step 1: Octanoyl-[acp] => [Glycine cleavage system H]-N6-octanoyl-L-lysine. Octanoyl-[acp] + Glycine cleavage system H <=> [Glycine cleavage system H]-N6-octanoyl-L-lysine + Acyl-carrier protein (R12428, EC 2.3.1.181). Catalysed by lipoyl(octanoyl) transferase: lipB.
4. [Glycine cleavage system H]-N6-octanoyl-L-lysine => Dihydrolipoylprotein. [Glycine cleavage system H]-N6-octanoyl-L-lysine + [Fe-S] cluster scaffold protein carrying a [4Fe-4S]2+ cluster + 2 S-Adenosyl-L-methionine + 2 Reduced [2Fe-2S] ferredoxin + 8 H+ <=> Dihydrolipoylprotein + [Fe-S] cluster scaffold protein + 2 Hydrogen sulfide + 4 Fe2+ + 2 L-Methionine + 2 5'-Deoxyadenosine + 2 Oxidized [2Fe-2S] ferredoxin (R12424, EC 2.8.1.8). Catalysed by lipoyl synthase: lipA.

Glycine cleavage system (module M00621, complete in this genome)
1. Glycine + Lipoylprotein <=> [Protein]-S8-aminomethyldihydrolipoyllysine + CO2 (R03425, EC 1.4.4.2). Catalysed by glycine cleavage system P protein (glycine dehydrogenase): gcvP (IXK98_01900).
2. [Protein]-S8-aminomethyldihydrolipoyllysine + Tetrahydrofolate <=> Dihydrolipoylprotein + 5,10-Methylenetetrahydrofolate + Ammonia (R04125, EC 2.1.2.10). Catalysed by glycine cleavage system T protein (aminomethyltransferase): gcvT (IXK98_01880).
3. Dihydrolipoylprotein <=> Lipoylprotein. Dihydrolipoylprotein + NAD+ <=> Lipoylprotein + NADH + H+ (R03815, EC 1.8.1.4). Catalysed by dihydrolipoyl dehydrogenase: lpdA.
4. From the substrate of step 2: Glycine + Tetrahydrofolate => Ammonia + 5,10-Methylenetetrahydrofolate. Glycine + Tetrahydrofolate + NAD+ <=> 5,10-Methylenetetrahydrofolate + Ammonia + CO2 + NADH + H+ (R01221, EC 1.4.1.27). Catalysed by glycine cleavage system P protein (glycine dehydrogenase): gcvP; dihydrolipoyl dehydrogenase: lpdA; glycine cleavage system T protein (aminomethyltransferase): gcvT; glycine cleavage system H protein: gcvH (IXK98_01895).

Further reactions
Links Enzyme N6-(dihydrolipoyl)lysine + 2-Methylpropanoyl-CoA and [Dihydrolipoyllysine-residue (2-methylpropanoyl)transferase] S-(2-methylpropanoyl)dihydrolipoyllysine. 2-Methylpropanoyl-CoA + Enzyme N6-(dihydrolipoyl)lysine <=> CoA + [Dihydrolipoyllysine-residue (2-methylpropanoyl)transferase] S-(2-methylpropanoyl)dihydrolipoyllysine (R02662, EC 2.3.1.168). Catalysed by 2-oxoisovalerate dehydrogenase E2 component (dihydrolipoyl transacylase): IXK98_06825.
Links Enzyme N6-(dihydrolipoyl)lysine + (S)-2-Methylbutanoyl-CoA and [Dihydrolipoyllysine-residue (2-methylpropanoyl)transferase] S-(2-methylbutanoyl)dihydrolipoyllysine. (S)-2-Methylbutanoyl-CoA + Enzyme N6-(dihydrolipoyl)lysine <=> CoA + [Dihydrolipoyllysine-residue (2-methylpropanoyl)transferase] S-(2-methylbutanoyl)dihydrolipoyllysine (R03174, EC 2.3.1.168). Catalysed by 2-oxoisovalerate dehydrogenase E2 component (dihydrolipoyl transacylase): IXK98_06825.
Links Enzyme N6-(dihydrolipoyl)lysine + 3-Methylbutanoyl-CoA and [Dihydrolipoyllysine-residue (2-methylpropanoyl)transferase] S-(3-methylbutanoyl)dihydrolipoyllysine. 3-Methylbutanoyl-CoA + Enzyme N6-(dihydrolipoyl)lysine <=> CoA + [Dihydrolipoyllysine-residue (2-methylpropanoyl)transferase] S-(3-methylbutanoyl)dihydrolipoyllysine (R04097, EC 2.3.1.168). Catalysed by 2-oxoisovalerate dehydrogenase E2 component (dihydrolipoyl transacylase): IXK98_06825.
2-Oxoglutarate + Thiamin diphosphate => 3-Carboxy-1-hydroxypropyl-ThPP. 2-Oxoglutarate + Thiamin diphosphate <=> 3-Carboxy-1-hydroxypropyl-ThPP + CO2 (R00621, EC 1.2.4.2). Catalysed by 2-oxoglutarate dehydrogenase E1 component: sucA (IXK98_12605).
3-Carboxy-1-hydroxypropyl-ThPP + Enzyme N6-(lipoyl)lysine <=> [Dihydrolipoyllysine-residue succinyltransferase] S-succinyldihydrolipoyllysine + Thiamin diphosphate (R03316, EC 1.2.4.2). Catalysed by 2-oxoglutarate dehydrogenase E1 component: sucA.
Links Thiamin diphosphate + 3-Methyl-2-oxobutanoic acid and 2-Methyl-1-hydroxypropyl-ThPP. 3-Methyl-2-oxobutanoic acid + Thiamin diphosphate <=> 2-Methyl-1-hydroxypropyl-ThPP + CO2 (R07599, EC 1.2.4.4). Catalysed by 2-oxoisovalerate dehydrogenase E1 component subunit alpha: pdhA (IXK98_06835); 2-oxoisovalerate dehydrogenase E1 component subunit beta: IXK98_06830.
Links 2-Methyl-1-hydroxypropyl-ThPP + Enzyme N6-(lipoyl)lysine and Thiamin diphosphate + [Dihydrolipoyllysine-residue (2-methylpropanoyl)transferase] S-(2-methylpropanoyl)dihydrolipoyllysine. 2-Methyl-1-hydroxypropyl-ThPP + Enzyme N6-(lipoyl)lysine <=> [Dihydrolipoyllysine-residue (2-methylpropanoyl)transferase] S-(2-methylpropanoyl)dihydrolipoyllysine + Thiamin diphosphate (R07600, EC 1.2.4.4). Catalysed by 2-oxoisovalerate dehydrogenase E1 component subunit alpha: pdhA; 2-oxoisovalerate dehydrogenase E1 component subunit beta: IXK98_06830.
Links Thiamin diphosphate + 4-Methyl-2-oxopentanoate and 3-Methyl-1-hydroxybutyl-ThPP. 4-Methyl-2-oxopentanoate + Thiamin diphosphate <=> 3-Methyl-1-hydroxybutyl-ThPP + CO2 (R07601, EC 1.2.4.4). Catalysed by 2-oxoisovalerate dehydrogenase E1 component subunit alpha: pdhA; 2-oxoisovalerate dehydrogenase E1 component subunit beta: IXK98_06830.
Links 3-Methyl-1-hydroxybutyl-ThPP + Enzyme N6-(lipoyl)lysine and Thiamin diphosphate + [Dihydrolipoyllysine-residue (2-methylpropanoyl)transferase] S-(3-methylbutanoyl)dihydrolipoyllysine. 3-Methyl-1-hydroxybutyl-ThPP + Enzyme N6-(lipoyl)lysine <=> [Dihydrolipoyllysine-residue (2-methylpropanoyl)transferase] S-(3-methylbutanoyl)dihydrolipoyllysine + Thiamin diphosphate (R07602, EC 1.2.4.4). Catalysed by 2-oxoisovalerate dehydrogenase E1 component subunit alpha: pdhA; 2-oxoisovalerate dehydrogenase E1 component subunit beta: IXK98_06830.
Links Thiamin diphosphate + (S)-3-Methyl-2-oxopentanoic acid and 2-Methyl-1-hydroxybutyl-ThPP. (S)-3-Methyl-2-oxopentanoic acid + Thiamin diphosphate <=> 2-Methyl-1-hydroxybutyl-ThPP + CO2 (R07603, EC 1.2.4.4). Catalysed by 2-oxoisovalerate dehydrogenase E1 component subunit alpha: pdhA; 2-oxoisovalerate dehydrogenase E1 component subunit beta: IXK98_06830.
Links 2-Methyl-1-hydroxybutyl-ThPP + Enzyme N6-(lipoyl)lysine and Thiamin diphosphate + [Dihydrolipoyllysine-residue (2-methylpropanoyl)transferase] S-(2-methylbutanoyl)dihydrolipoyllysine. 2-Methyl-1-hydroxybutyl-ThPP + Enzyme N6-(lipoyl)lysine <=> [Dihydrolipoyllysine-residue (2-methylpropanoyl)transferase] S-(2-methylbutanoyl)dihydrolipoyllysine + Thiamin diphosphate (R07604, EC 1.2.4.4). Catalysed by 2-oxoisovalerate dehydrogenase E1 component subunit alpha: pdhA; 2-oxoisovalerate dehydrogenase E1 component subunit beta: IXK98_06830.
[Dihydrolipoyllysine-residue succinyltransferase] S-glutaryldihydrolipoyllysine => Enzyme N6-(dihydrolipoyl)lysine + Glutaryl-CoA. Glutaryl-CoA + Enzyme N6-(dihydrolipoyl)lysine <=> CoA + [Dihydrolipoyllysine-residue succinyltransferase] S-glutaryldihydrolipoyllysine (R02571, EC 2.3.1.61). Catalysed by 2-oxoglutarate dehydrogenase E2 component (dihydrolipoamide succinyltransferase): odhB (IXK98_12610).
[Dihydrolipoyllysine-residue succinyltransferase] S-succinyldihydrolipoyllysine => Succinyl-CoA + Enzyme N6-(dihydrolipoyl)lysine. Succinyl-CoA + Enzyme N6-(dihydrolipoyl)lysine <=> CoA + [Dihydrolipoyllysine-residue succinyltransferase] S-succinyldihydrolipoyllysine (R02570, EC 2.3.1.61). Catalysed by 2-oxoglutarate dehydrogenase E2 component (dihydrolipoamide succinyltransferase): odhB.

Modules complete in this genome
Glycine cleavage system (M00621)
Pyruvate oxidation, pyruvate => acetyl-CoA (M00307)
Lipoic acid biosynthesis, plants and bacteria, octanoyl-ACP => dihydrolipoyl-E2/H (M00881)
